A KEGG organism pathway
Organism: Anoxybacillus dikiliensis (Prokaryotes > Bacteria > Bacilli > Anoxybacillus)
Genes are placed on KEGG's reference pathway by orthology. The organism may not use every step.
Only part of this genome's gene assignments is listed here.

Reactions:
L-Aspartate => beta-Alanine. L-Aspartate <=> beta-Alanine + CO2 (R00489, EC 4.1.1.11). Catalysed by aspartate 1-decarboxylase: panD (ACPF7I_08585).

This pathway is beta-Alanine metabolism - Anoxybacillus dikiliensis.
KEGG pathway anox00410
Class: Metabolism > Metabolism of other amino acids
